Organism: Serpentinimonas maccroryi. Proteins placed by automatic annotation (unreviewed entries).

Sub-pathway: protoheme from protoporphyrin-IX
Step 1 of 1: protoporphyrin ferrochelatase (EC 4.98.1.1); coproporphyrin ferrochelatase (EC 4.99.1.9). Genes: hemH (SMCB_0957, A0A060NP78)
  heme b + 2 H(+) = protoporphyrin IX + Fe(2+) [RHEA:22584]
  Fe-coproporphyrin III + 2 H(+) = coproporphyrin III + Fe(2+) [RHEA:49572]

Pathway: protoheme biosynthesis (porphyrin-containing compound metabolism) in Serpentinimonas maccroryi.
